AGORA2 Dorea longicatena ERR1022383: Exchange/demand reaction
Organism: Dorea longicatena ERR1022383
168 reactions and 598 genes.

- ATP + H2O => ADP + H+ + phosphate in the cytosol. Demand for ATP, Cytosolic, no gene assigned.
- => DNA replication in the cytosol. DNA replication, encoded by (ERR1022383.contigs.RAST.CDS.11159 or ERR1022383.contigs.RAST.CDS.5011 or ERR1022383.contigs.RAST.CDS.2819 or ERR1022383.contigs.RAST.CDS.278 or ERR1022383.contigs.RAST.CDS.10979) and (ERR1022383.contigs.RAST.CDS.14845 or ERR1022383.contigs.RAST.CDS.6197 or ERR1022383.contigs.RAST.CDS.16170) and (ERR1022383.contigs.RAST.CDS.6093 or ERR1022383.contigs.RAST.CDS.2739 or ERR1022383.contigs.RAST.CDS.14844 or ERR1022383.contigs.RAST.CDS.6196 or ERR1022383.contigs.RAST.CDS.3140 or ERR1022383.contigs.RAST.CDS.1056 or ERR1022383.contigs.RAST.CDS.16222 or ERR1022383.contigs.RAST.CDS.9244 or ERR1022383.contigs.RAST.CDS.6332) and (ERR1022383.contigs.RAST.CDS.2738 or ERR1022383.contigs.RAST.CDS.9243 or ERR1022383.contigs.RAST.CDS.15312 or ERR1022383.contigs.RAST.CDS.3139 or ERR1022383.contigs.RAST.CDS.6094 or ERR1022383.contigs.RAST.CDS.1057 or ERR1022383.contigs.RAST.CDS.6331) and (ERR1022383.contigs.RAST.CDS.651 or ERR1022383.contigs.RAST.CDS.15980 or ERR1022383.contigs.RAST.CDS.11097 or ERR1022383.contigs.RAST.CDS.7416 or ERR1022383.contigs.RAST.CDS.12778) and (ERR1022383.contigs.RAST.CDS.6335 or ERR1022383.contigs.RAST.CDS.2742 or ERR1022383.contigs.RAST.CDS.9247 or ERR1022383.contigs.RAST.CDS.3143 or ERR1022383.contigs.RAST.CDS.10602 or ERR1022383.contigs.RAST.CDS.2949) and ERR1022383.contigs.RAST.CDS.14339 and (ERR1022383.contigs.RAST.CDS.6998 or ERR1022383.contigs.RAST.CDS.930 or ERR1022383.contigs.RAST.CDS.1178 or ERR1022383.contigs.RAST.CDS.14180 or ERR1022383.contigs.RAST.CDS.2157) and (ERR1022383.contigs.RAST.CDS.3144 or ERR1022383.contigs.RAST.CDS.9248 or ERR1022383.contigs.RAST.CDS.13499 or ERR1022383.contigs.RAST.CDS.2743 or ERR1022383.contigs.RAST.CDS.6336) and (ERR1022383.contigs.RAST.CDS.10114 or ERR1022383.contigs.RAST.CDS.7699 or ERR1022383.contigs.RAST.CDS.11590 or ERR1022383.contigs.RAST.CDS.9302 or ERR1022383.contigs.RAST.CDS.1039 or ERR1022383.contigs.RAST.CDS.9316 or ERR1022383.contigs.RAST.CDS.9462 or ERR1022383.contigs.RAST.CDS.3372 or ERR1022383.contigs.RAST.CDS.2039 or ERR1022383.contigs.RAST.CDS.2040 or ERR1022383.contigs.RAST.CDS.11591 or ERR1022383.contigs.RAST.CDS.737 or ERR1022383.contigs.RAST.CDS.11488 or ERR1022383.contigs.RAST.CDS.4726) and (ERR1022383.contigs.RAST.CDS.11517 or ERR1022383.contigs.RAST.CDS.7880 or ERR1022383.contigs.RAST.CDS.8727 or ERR1022383.contigs.RAST.CDS.14231 or ERR1022383.contigs.RAST.CDS.7291) and (ERR1022383.contigs.RAST.CDS.9216 or ERR1022383.contigs.RAST.CDS.3919 or ERR1022383.contigs.RAST.CDS.11719 or ERR1022383.contigs.RAST.CDS.3518 or ERR1022383.contigs.RAST.CDS.8930 or ERR1022383.contigs.RAST.CDS.15317 or ERR1022383.contigs.RAST.CDS.15088 or ERR1022383.contigs.RAST.CDS.869) and unknown gene and (ERR1022383.contigs.RAST.CDS.11831 or ERR1022383.contigs.RAST.CDS.865 or ERR1022383.contigs.RAST.CDS.8046 or ERR1022383.contigs.RAST.CDS.5314 or ERR1022383.contigs.RAST.CDS.10066 or ERR1022383.contigs.RAST.CDS.15404 or ERR1022383.contigs.RAST.CDS.10099 or ERR1022383.contigs.RAST.CDS.15081 or ERR1022383.contigs.RAST.CDS.13594 or ERR1022383.contigs.RAST.CDS.1952 or ERR1022383.contigs.RAST.CDS.5474 or ERR1022383.contigs.RAST.CDS.5654 or ERR1022383.contigs.RAST.CDS.6106 or ERR1022383.contigs.RAST.CDS.9713 or ERR1022383.contigs.RAST.CDS.9379 or ERR1022383.contigs.RAST.CDS.9166 or ERR1022383.contigs.RAST.CDS.12730 or ERR1022383.contigs.RAST.CDS.10462 or ERR1022383.contigs.RAST.CDS.9631 or ERR1022383.contigs.RAST.CDS.10599 or ERR1022383.contigs.RAST.CDS.2569 or ERR1022383.contigs.RAST.CDS.13903 or ERR1022383.contigs.RAST.CDS.3893 or ERR1022383.contigs.RAST.CDS.15504 or ERR1022383.contigs.RAST.CDS.9691 or ERR1022383.contigs.RAST.CDS.12452 or ERR1022383.contigs.RAST.CDS.15952 or ERR1022383.contigs.RAST.CDS.6935 or ERR1022383.contigs.RAST.CDS.3714 or ERR1022383.contigs.RAST.CDS.6133) and (ERR1022383.contigs.RAST.CDS.14814 or ERR1022383.contigs.RAST.CDS.11712 or ERR1022383.contigs.RAST.CDS.13819 or ERR1022383.contigs.RAST.CDS.8978) and (ERR1022383.contigs.RAST.CDS.3297 or ERR1022383.contigs.RAST.CDS.16590 or ERR1022383.contigs.RAST.CDS.2526 or ERR1022383.contigs.RAST.CDS.7733 or ERR1022383.contigs.RAST.CDS.5154 or ERR1022383.contigs.RAST.CDS.3862 or ERR1022383.contigs.RAST.CDS.15062 or ERR1022383.contigs.RAST.CDS.7364 or ERR1022383.contigs.RAST.CDS.5599 or ERR1022383.contigs.RAST.CDS.938) and (ERR1022383.contigs.RAST.CDS.11713 or ERR1022383.contigs.RAST.CDS.4 or ERR1022383.contigs.RAST.CDS.13820 or ERR1022383.contigs.RAST.CDS.14815 or ERR1022383.contigs.RAST.CDS.8979) and (ERR1022383.contigs.RAST.CDS.2395 or ERR1022383.contigs.RAST.CDS.8820 or ERR1022383.contigs.RAST.CDS.12791 or ERR1022383.contigs.RAST.CDS.11957) and unknown gene and (ERR1022383.contigs.RAST.CDS.12864 or ERR1022383.contigs.RAST.CDS.15181 or ERR1022383.contigs.RAST.CDS.9035 or ERR1022383.contigs.RAST.CDS.14034 or ERR1022383.contigs.RAST.CDS.496 or ERR1022383.contigs.RAST.CDS.11770 or ERR1022383.contigs.RAST.CDS.5511) and (ERR1022383.contigs.RAST.CDS.14943 or ERR1022383.contigs.RAST.CDS.502 or ERR1022383.contigs.RAST.CDS.3417 or ERR1022383.contigs.RAST.CDS.10333 or ERR1022383.contigs.RAST.CDS.9711 or ERR1022383.contigs.RAST.CDS.12317 or ERR1022383.contigs.RAST.CDS.6652 or ERR1022383.contigs.RAST.CDS.1141 or ERR1022383.contigs.RAST.CDS.1897 or ERR1022383.contigs.RAST.CDS.13250 or ERR1022383.contigs.RAST.CDS.3681 or ERR1022383.contigs.RAST.CDS.14759 or ERR1022383.contigs.RAST.CDS.805 or ERR1022383.contigs.RAST.CDS.3376) and (ERR1022383.contigs.RAST.CDS.4430 or ERR1022383.contigs.RAST.CDS.5575 or ERR1022383.contigs.RAST.CDS.2489 or ERR1022383.contigs.RAST.CDS.15322 or ERR1022383.contigs.RAST.CDS.11405) and (ERR1022383.contigs.RAST.CDS.5641 or ERR1022383.contigs.RAST.CDS.2330 or ERR1022383.contigs.RAST.CDS.13220 or ERR1022383.contigs.RAST.CDS.5740 or ERR1022383.contigs.RAST.CDS.9835 or ERR1022383.contigs.RAST.CDS.13760 or ERR1022383.contigs.RAST.CDS.1257 or ERR1022383.contigs.RAST.CDS.3834 or ERR1022383.contigs.RAST.CDS.9167).
- => Protein biosynthesis in the cytosol. Protein biosynthesis, encoded by (ERR1022383.contigs.RAST.CDS.9200 or ERR1022383.contigs.RAST.CDS.293 or ERR1022383.contigs.RAST.CDS.5215) and unknown gene and (ERR1022383.contigs.RAST.CDS.12628 or ERR1022383.contigs.RAST.CDS.549 or ERR1022383.contigs.RAST.CDS.3221 or ERR1022383.contigs.RAST.CDS.6261 or ERR1022383.contigs.RAST.CDS.2544) and (ERR1022383.contigs.RAST.CDS.7628 or ERR1022383.contigs.RAST.CDS.13663 or ERR1022383.contigs.RAST.CDS.8307 or ERR1022383.contigs.RAST.CDS.1868 or ERR1022383.contigs.RAST.CDS.3814) and (ERR1022383.contigs.RAST.CDS.2197 or ERR1022383.contigs.RAST.CDS.9649 or ERR1022383.contigs.RAST.CDS.10018 or ERR1022383.contigs.RAST.CDS.3318 or ERR1022383.contigs.RAST.CDS.2153) and (ERR1022383.contigs.RAST.CDS.326 or ERR1022383.contigs.RAST.CDS.7542 or ERR1022383.contigs.RAST.CDS.3594 or ERR1022383.contigs.RAST.CDS.2108 or ERR1022383.contigs.RAST.CDS.7668) and (ERR1022383.contigs.RAST.CDS.4546 or ERR1022383.contigs.RAST.CDS.10538 or ERR1022383.contigs.RAST.CDS.9756 or ERR1022383.contigs.RAST.CDS.13899 or ERR1022383.contigs.RAST.CDS.3187) and (ERR1022383.contigs.RAST.CDS.3325 or ERR1022383.contigs.RAST.CDS.10011 or ERR1022383.contigs.RAST.CDS.2727 or ERR1022383.contigs.RAST.CDS.2204 or ERR1022383.contigs.RAST.CDS.384 or ERR1022383.contigs.RAST.CDS.5810) and (ERR1022383.contigs.RAST.CDS.2176 or ERR1022383.contigs.RAST.CDS.416 or ERR1022383.contigs.RAST.CDS.5795 or ERR1022383.contigs.RAST.CDS.15031 or ERR1022383.contigs.RAST.CDS.9802 or ERR1022383.contigs.RAST.CDS.3065) and (ERR1022383.contigs.RAST.CDS.10004 or ERR1022383.contigs.RAST.CDS.3331 or ERR1022383.contigs.RAST.CDS.391 or ERR1022383.contigs.RAST.CDS.5817) and (ERR1022383.contigs.RAST.CDS.501 or ERR1022383.contigs.RAST.CDS.13513 or ERR1022383.contigs.RAST.CDS.3416 or ERR1022383.contigs.RAST.CDS.14944 or ERR1022383.contigs.RAST.CDS.806) and (ERR1022383.contigs.RAST.CDS.14273 or ERR1022383.contigs.RAST.CDS.14856 or ERR1022383.contigs.RAST.CDS.1067 or ERR1022383.contigs.RAST.CDS.6211 or ERR1022383.contigs.RAST.CDS.5697) and (ERR1022383.contigs.RAST.CDS.2178 or ERR1022383.contigs.RAST.CDS.15033 or ERR1022383.contigs.RAST.CDS.3062 or ERR1022383.contigs.RAST.CDS.9805 or ERR1022383.contigs.RAST.CDS.5797) and (ERR1022383.contigs.RAST.CDS.291 or ERR1022383.contigs.RAST.CDS.9198 or ERR1022383.contigs.RAST.CDS.5213) and (ERR1022383.contigs.RAST.CDS.2177 or ERR1022383.contigs.RAST.CDS.5796 or ERR1022383.contigs.RAST.CDS.9804 or ERR1022383.contigs.RAST.CDS.3063 or ERR1022383.contigs.RAST.CDS.15032) and (ERR1022383.contigs.RAST.CDS.3048 or ERR1022383.contigs.RAST.CDS.15038 or ERR1022383.contigs.RAST.CDS.2182 or ERR1022383.contigs.RAST.CDS.10432 or ERR1022383.contigs.RAST.CDS.726) and (ERR1022383.contigs.RAST.CDS.2205 or ERR1022383.contigs.RAST.CDS.5811 or ERR1022383.contigs.RAST.CDS.10010 or ERR1022383.contigs.RAST.CDS.2728 or ERR1022383.contigs.RAST.CDS.385 or ERR1022383.contigs.RAST.CDS.3326) and (ERR1022383.contigs.RAST.CDS.10002 or ERR1022383.contigs.RAST.CDS.3334 or ERR1022383.contigs.RAST.CDS.393 or ERR1022383.contigs.RAST.CDS.2210 or ERR1022383.contigs.RAST.CDS.5820) and (ERR1022383.contigs.RAST.CDS.14841 or ERR1022383.contigs.RAST.CDS.11406 or ERR1022383.contigs.RAST.CDS.1053 or ERR1022383.contigs.RAST.CDS.6193 or ERR1022383.contigs.RAST.CDS.16221) and (ERR1022383.contigs.RAST.CDS.11916 or ERR1022383.contigs.RAST.CDS.5802 or ERR1022383.contigs.RAST.CDS.2458 or ERR1022383.contigs.RAST.CDS.4939 or ERR1022383.contigs.RAST.CDS.4825 or ERR1022383.contigs.RAST.CDS.10196) and (ERR1022383.contigs.RAST.CDS.11892 or ERR1022383.contigs.RAST.CDS.3306 or ERR1022383.contigs.RAST.CDS.4094 or ERR1022383.contigs.RAST.CDS.2185 or ERR1022383.contigs.RAST.CDS.10030) and (ERR1022383.contigs.RAST.CDS.15735 or ERR1022383.contigs.RAST.CDS.4976 or ERR1022383.contigs.RAST.CDS.11682 or ERR1022383.contigs.RAST.CDS.6740 or ERR1022383.contigs.RAST.CDS.6442) and (ERR1022383.contigs.RAST.CDS.9646 or ERR1022383.contigs.RAST.CDS.2200 or ERR1022383.contigs.RAST.CDS.3321 or ERR1022383.contigs.RAST.CDS.2150 or ERR1022383.contigs.RAST.CDS.10015) and (ERR1022383.contigs.RAST.CDS.2398 or ERR1022383.contigs.RAST.CDS.12808 or ERR1022383.contigs.RAST.CDS.13667 or ERR1022383.contigs.RAST.CDS.4957) and (ERR1022383.contigs.RAST.CDS.10029 or ERR1022383.contigs.RAST.CDS.3307 or ERR1022383.contigs.RAST.CDS.4095 or ERR1022383.contigs.RAST.CDS.2186 or ERR1022383.contigs.RAST.CDS.11893 or ERR1022383.contigs.RAST.CDS.10305) and (ERR1022383.contigs.RAST.CDS.9261 or ERR1022383.contigs.RAST.CDS.2755 or ERR1022383.contigs.RAST.CDS.3157 or ERR1022383.contigs.RAST.CDS.16328 or ERR1022383.contigs.RAST.CDS.6351) and (ERR1022383.contigs.RAST.CDS.1918 or ERR1022383.contigs.RAST.CDS.12472 or ERR1022383.contigs.RAST.CDS.14045 or ERR1022383.contigs.RAST.CDS.11690 or ERR1022383.contigs.RAST.CDS.7043) and (ERR1022383.contigs.RAST.CDS.10020 or ERR1022383.contigs.RAST.CDS.4104 or ERR1022383.contigs.RAST.CDS.11903 or ERR1022383.contigs.RAST.CDS.3316 or ERR1022383.contigs.RAST.CDS.2195) and (ERR1022383.contigs.RAST.CDS.11124 or ERR1022383.contigs.RAST.CDS.12837 or ERR1022383.contigs.RAST.CDS.14300 or ERR1022383.contigs.RAST.CDS.2385 or ERR1022383.contigs.RAST.CDS.662) and (ERR1022383.contigs.RAST.CDS.3188 or ERR1022383.contigs.RAST.CDS.9757 or ERR1022383.contigs.RAST.CDS.13898 or ERR1022383.contigs.RAST.CDS.4547 or ERR1022383.contigs.RAST.CDS.10537) and (ERR1022383.contigs.RAST.CDS.3320 or ERR1022383.contigs.RAST.CDS.2199 or ERR1022383.contigs.RAST.CDS.9647 or ERR1022383.contigs.RAST.CDS.10016 or ERR1022383.contigs.RAST.CDS.2151) and (ERR1022383.contigs.RAST.CDS.8038 or ERR1022383.contigs.RAST.CDS.14209 or ERR1022383.contigs.RAST.CDS.15106 or ERR1022383.contigs.RAST.CDS.13665 or ERR1022383.contigs.RAST.CDS.9978) and (ERR1022383.contigs.RAST.CDS.5808 or ERR1022383.contigs.RAST.CDS.2725 or ERR1022383.contigs.RAST.CDS.382 or ERR1022383.contigs.RAST.CDS.10013 or ERR1022383.contigs.RAST.CDS.3323 or ERR1022383.contigs.RAST.CDS.2202 or ERR1022383.contigs.RAST.CDS.9644 or ERR1022383.contigs.RAST.CDS.2148) and (ERR1022383.contigs.RAST.CDS.3413 or ERR1022383.contigs.RAST.CDS.14946 or ERR1022383.contigs.RAST.CDS.811 or ERR1022383.contigs.RAST.CDS.13512 or ERR1022383.contigs.RAST.CDS.1208) and (ERR1022383.contigs.RAST.CDS.10001 or ERR1022383.contigs.RAST.CDS.3335 or ERR1022383.contigs.RAST.CDS.5821 or ERR1022383.contigs.RAST.CDS.394 or ERR1022383.contigs.RAST.CDS.2211) and (ERR1022383.contigs.RAST.CDS.6338 or ERR1022383.contigs.RAST.CDS.3145 or ERR1022383.contigs.RAST.CDS.16085 or ERR1022383.contigs.RAST.CDS.2744 or ERR1022383.contigs.RAST.CDS.9249) and (ERR1022383.contigs.RAST.CDS.11901 or ERR1022383.contigs.RAST.CDS.10022 or ERR1022383.contigs.RAST.CDS.4102 or ERR1022383.contigs.RAST.CDS.3314 or ERR1022383.contigs.RAST.CDS.2193) and (ERR1022383.contigs.RAST.CDS.6584 or ERR1022383.contigs.RAST.CDS.5061 or ERR1022383.contigs.RAST.CDS.14144 or ERR1022383.contigs.RAST.CDS.7826 or ERR1022383.contigs.RAST.CDS.6310 or ERR1022383.contigs.RAST.CDS.3350) and (ERR1022383.contigs.RAST.CDS.15039 or ERR1022383.contigs.RAST.CDS.3047 or ERR1022383.contigs.RAST.CDS.10433 or ERR1022383.contigs.RAST.CDS.725 or ERR1022383.contigs.RAST.CDS.2183) and (ERR1022383.contigs.RAST.CDS.3311 or ERR1022383.contigs.RAST.CDS.11897 or ERR1022383.contigs.RAST.CDS.2190 or ERR1022383.contigs.RAST.CDS.4099 or ERR1022383.contigs.RAST.CDS.11898 or ERR1022383.contigs.RAST.CDS.10025) and (ERR1022383.contigs.RAST.CDS.4566 or ERR1022383.contigs.RAST.CDS.3225 or ERR1022383.contigs.RAST.CDS.2688 or ERR1022383.contigs.RAST.CDS.10535 or ERR1022383.contigs.RAST.CDS.9770) and (ERR1022383.contigs.RAST.CDS.5236 or ERR1022383.contigs.RAST.CDS.1180 or ERR1022383.contigs.RAST.CDS.13565 or ERR1022383.contigs.RAST.CDS.14182 or ERR1022383.contigs.RAST.CDS.6996) and (ERR1022383.contigs.RAST.CDS.2281 or ERR1022383.contigs.RAST.CDS.11683 or ERR1022383.contigs.RAST.CDS.6441 or ERR1022383.contigs.RAST.CDS.4975 or ERR1022383.contigs.RAST.CDS.6741) and (ERR1022383.contigs.RAST.CDS.4097 or ERR1022383.contigs.RAST.CDS.10027 or ERR1022383.contigs.RAST.CDS.2188 or ERR1022383.contigs.RAST.CDS.3309 or ERR1022383.contigs.RAST.CDS.10303 or ERR1022383.contigs.RAST.CDS.11895) and (ERR1022383.contigs.RAST.CDS.2187 or ERR1022383.contigs.RAST.CDS.4096 or ERR1022383.contigs.RAST.CDS.3308 or ERR1022383.contigs.RAST.CDS.11894 or ERR1022383.contigs.RAST.CDS.10028 or ERR1022383.contigs.RAST.CDS.10304) and (ERR1022383.contigs.RAST.CDS.9798 or ERR1022383.contigs.RAST.CDS.15295 or ERR1022383.contigs.RAST.CDS.5791 or ERR1022383.contigs.RAST.CDS.15027 or ERR1022383.contigs.RAST.CDS.3069) and unknown gene and (ERR1022383.contigs.RAST.CDS.2550 or ERR1022383.contigs.RAST.CDS.13107 or ERR1022383.contigs.RAST.CDS.16327 or ERR1022383.contigs.RAST.CDS.7928 or ERR1022383.contigs.RAST.CDS.9923) and (ERR1022383.contigs.RAST.CDS.8404 or ERR1022383.contigs.RAST.CDS.14805 or ERR1022383.contigs.RAST.CDS.7963 or ERR1022383.contigs.RAST.CDS.13852 or ERR1022383.contigs.RAST.CDS.15294) and (ERR1022383.contigs.RAST.CDS.10012 or ERR1022383.contigs.RAST.CDS.2203 or ERR1022383.contigs.RAST.CDS.3324 or ERR1022383.contigs.RAST.CDS.5809 or ERR1022383.contigs.RAST.CDS.2726 or ERR1022383.contigs.RAST.CDS.383) and (ERR1022383.contigs.RAST.CDS.13514 or ERR1022383.contigs.RAST.CDS.3418 or ERR1022383.contigs.RAST.CDS.14942 or ERR1022383.contigs.RAST.CDS.503 or ERR1022383.contigs.RAST.CDS.804) and (ERR1022383.contigs.RAST.CDS.16560 or ERR1022383.contigs.RAST.CDS.6254 or ERR1022383.contigs.RAST.CDS.1094 or ERR1022383.contigs.RAST.CDS.14886 or ERR1022383.contigs.RAST.CDS.11707) and unknown gene and (ERR1022383.contigs.RAST.CDS.6125 or ERR1022383.contigs.RAST.CDS.5308 or ERR1022383.contigs.RAST.CDS.2166 or ERR1022383.contigs.RAST.CDS.1463 or ERR1022383.contigs.RAST.CDS.6400) and (ERR1022383.contigs.RAST.CDS.396 or ERR1022383.contigs.RAST.CDS.3337 or ERR1022383.contigs.RAST.CDS.5823 or ERR1022383.contigs.RAST.CDS.9999 or ERR1022383.contigs.RAST.CDS.2213) and (ERR1022383.contigs.RAST.CDS.7810 or ERR1022383.contigs.RAST.CDS.2681 or ERR1022383.contigs.RAST.CDS.7571 or ERR1022383.contigs.RAST.CDS.4707 or ERR1022383.contigs.RAST.CDS.460 or ERR1022383.contigs.RAST.CDS.14232) and (ERR1022383.contigs.RAST.CDS.13664 or ERR1022383.contigs.RAST.CDS.9977 or ERR1022383.contigs.RAST.CDS.14210 or ERR1022383.contigs.RAST.CDS.8037 or ERR1022383.contigs.RAST.CDS.15105) and (ERR1022383.contigs.RAST.CDS.4100 or ERR1022383.contigs.RAST.CDS.3312 or ERR1022383.contigs.RAST.CDS.2191 or ERR1022383.contigs.RAST.CDS.10024 or ERR1022383.contigs.RAST.CDS.11899) and (ERR1022383.contigs.RAST.CDS.292 or ERR1022383.contigs.RAST.CDS.5214 or ERR1022383.contigs.RAST.CDS.9199) and (ERR1022383.contigs.RAST.CDS.6486 or ERR1022383.contigs.RAST.CDS.1771 or ERR1022383.contigs.RAST.CDS.11641 or ERR1022383.contigs.RAST.CDS.12879 or ERR1022383.contigs.RAST.CDS.4529) and (ERR1022383.contigs.RAST.CDS.2196 or ERR1022383.contigs.RAST.CDS.10019 or ERR1022383.contigs.RAST.CDS.9650 or ERR1022383.contigs.RAST.CDS.3317 or ERR1022383.contigs.RAST.CDS.2154) and (ERR1022383.contigs.RAST.CDS.1824 or ERR1022383.contigs.RAST.CDS.12277 or ERR1022383.contigs.RAST.CDS.15668 or ERR1022383.contigs.RAST.CDS.146 or ERR1022383.contigs.RAST.CDS.3389) and (ERR1022383.contigs.RAST.CDS.1095 or ERR1022383.contigs.RAST.CDS.2170 or ERR1022383.contigs.RAST.CDS.11708 or ERR1022383.contigs.RAST.CDS.6256 or ERR1022383.contigs.RAST.CDS.14887) and (ERR1022383.contigs.RAST.CDS.2198 or ERR1022383.contigs.RAST.CDS.2152 or ERR1022383.contigs.RAST.CDS.3319 or ERR1022383.contigs.RAST.CDS.10017 or ERR1022383.contigs.RAST.CDS.9648) and (ERR1022383.contigs.RAST.CDS.16039 or ERR1022383.contigs.RAST.CDS.12874 or ERR1022383.contigs.RAST.CDS.1767 or ERR1022383.contigs.RAST.CDS.4525 or ERR1022383.contigs.RAST.CDS.11645) and (ERR1022383.contigs.RAST.CDS.14426 or ERR1022383.contigs.RAST.CDS.15115 or ERR1022383.contigs.RAST.CDS.6382 or ERR1022383.contigs.RAST.CDS.14204 or ERR1022383.contigs.RAST.CDS.14678) and (ERR1022383.contigs.RAST.CDS.2194 or ERR1022383.contigs.RAST.CDS.10021 or ERR1022383.contigs.RAST.CDS.11902 or ERR1022383.contigs.RAST.CDS.4103 or ERR1022383.contigs.RAST.CDS.3315) and (ERR1022383.contigs.RAST.CDS.9030 or ERR1022383.contigs.RAST.CDS.11759 or ERR1022383.contigs.RAST.CDS.5386 or ERR1022383.contigs.RAST.CDS.5507 or ERR1022383.contigs.RAST.CDS.6604) and (ERR1022383.contigs.RAST.CDS.2389 or ERR1022383.contigs.RAST.CDS.12784 or ERR1022383.contigs.RAST.CDS.15485 or ERR1022383.contigs.RAST.CDS.657 or ERR1022383.contigs.RAST.CDS.11963) and (ERR1022383.contigs.RAST.CDS.3333 or ERR1022383.contigs.RAST.CDS.2209 or ERR1022383.contigs.RAST.CDS.10003 or ERR1022383.contigs.RAST.CDS.392 or ERR1022383.contigs.RAST.CDS.5819) and (ERR1022383.contigs.RAST.CDS.2515 or ERR1022383.contigs.RAST.CDS.5870 or ERR1022383.contigs.RAST.CDS.5582 or ERR1022383.contigs.RAST.CDS.14723 or ERR1022383.contigs.RAST.CDS.12200) and (ERR1022383.contigs.RAST.CDS.10023 or ERR1022383.contigs.RAST.CDS.3313 or ERR1022383.contigs.RAST.CDS.11900 or ERR1022383.contigs.RAST.CDS.2192 or ERR1022383.contigs.RAST.CDS.4101) and (ERR1022383.contigs.RAST.CDS.290 or ERR1022383.contigs.RAST.CDS.7543 or ERR1022383.contigs.RAST.CDS.5212 or ERR1022383.contigs.RAST.CDS.325 or ERR1022383.contigs.RAST.CDS.15341 or ERR1022383.contigs.RAST.CDS.2107 or ERR1022383.contigs.RAST.CDS.9196 or ERR1022383.contigs.RAST.CDS.7669) and (ERR1022383.contigs.RAST.CDS.10026 or ERR1022383.contigs.RAST.CDS.3310 or ERR1022383.contigs.RAST.CDS.11896 or ERR1022383.contigs.RAST.CDS.4098 or ERR1022383.contigs.RAST.CDS.10302 or ERR1022383.contigs.RAST.CDS.2189) and (ERR1022383.contigs.RAST.CDS.16326 or ERR1022383.contigs.RAST.CDS.7930 or ERR1022383.contigs.RAST.CDS.13105 or ERR1022383.contigs.RAST.CDS.2548 or ERR1022383.contigs.RAST.CDS.9924) and (ERR1022383.contigs.RAST.CDS.9645 or ERR1022383.contigs.RAST.CDS.2201 or ERR1022383.contigs.RAST.CDS.3322 or ERR1022383.contigs.RAST.CDS.2149 or ERR1022383.contigs.RAST.CDS.10014 or ERR1022383.contigs.RAST.CDS.2724) and (ERR1022383.contigs.RAST.CDS.825 or ERR1022383.contigs.RAST.CDS.7922 or ERR1022383.contigs.RAST.CDS.5874 or ERR1022383.contigs.RAST.CDS.5670 or ERR1022383.contigs.RAST.CDS.5985 or ERR1022383.contigs.RAST.CDS.13749 or ERR1022383.contigs.RAST.CDS.13472 or ERR1022383.contigs.RAST.CDS.15075 or ERR1022383.contigs.RAST.CDS.2344 or ERR1022383.contigs.RAST.CDS.18).
- => RNA transcription in the cytosol. RNA transcription, encoded by (ERR1022383.contigs.RAST.CDS.2180 or ERR1022383.contigs.RAST.CDS.15035 or ERR1022383.contigs.RAST.CDS.3059 or ERR1022383.contigs.RAST.CDS.691 or ERR1022383.contigs.RAST.CDS.5800) and unknown gene and (ERR1022383.contigs.RAST.CDS.5315 or ERR1022383.contigs.RAST.CDS.13904 or ERR1022383.contigs.RAST.CDS.6107 or ERR1022383.contigs.RAST.CDS.2887 or ERR1022383.contigs.RAST.CDS.6134) and (ERR1022383.contigs.RAST.CDS.11644 or ERR1022383.contigs.RAST.CDS.1768 or ERR1022383.contigs.RAST.CDS.4526 or ERR1022383.contigs.RAST.CDS.12876 or ERR1022383.contigs.RAST.CDS.15318) and unknown gene and (ERR1022383.contigs.RAST.CDS.3336 or ERR1022383.contigs.RAST.CDS.10000 or ERR1022383.contigs.RAST.CDS.2212 or ERR1022383.contigs.RAST.CDS.5822 or ERR1022383.contigs.RAST.CDS.395) and (ERR1022383.contigs.RAST.CDS.14035 or ERR1022383.contigs.RAST.CDS.11769 or ERR1022383.contigs.RAST.CDS.12633 or ERR1022383.contigs.RAST.CDS.9034 or ERR1022383.contigs.RAST.CDS.1872 or ERR1022383.contigs.RAST.CDS.5510) and (ERR1022383.contigs.RAST.CDS.12702 or ERR1022383.contigs.RAST.CDS.14848 or ERR1022383.contigs.RAST.CDS.1059 or ERR1022383.contigs.RAST.CDS.6203 or ERR1022383.contigs.RAST.CDS.5180 or ERR1022383.contigs.RAST.CDS.8) and (ERR1022383.contigs.RAST.CDS.3146 or ERR1022383.contigs.RAST.CDS.2745 or ERR1022383.contigs.RAST.CDS.9250 or ERR1022383.contigs.RAST.CDS.14429 or ERR1022383.contigs.RAST.CDS.6339) and (ERR1022383.contigs.RAST.CDS.2397 or ERR1022383.contigs.RAST.CDS.8822 or ERR1022383.contigs.RAST.CDS.10135 or ERR1022383.contigs.RAST.CDS.11952 or ERR1022383.contigs.RAST.CDS.13411 or ERR1022383.contigs.RAST.CDS.12793) and (ERR1022383.contigs.RAST.CDS.5799 or ERR1022383.contigs.RAST.CDS.690 or ERR1022383.contigs.RAST.CDS.15034 or ERR1022383.contigs.RAST.CDS.3060 or ERR1022383.contigs.RAST.CDS.2179) and unknown gene and (ERR1022383.contigs.RAST.CDS.1202 or ERR1022383.contigs.RAST.CDS.700 or ERR1022383.contigs.RAST.CDS.3408).
Boundary reactions, cytosol, leaves the system: 2-(Hydroxymethyl)phenol; 4-Hydroxy-benzyl alcohol; 5-deoxyribose; Hydroquinone; Biotin.
Boundary reactions, cytosol, both ways: 4,5-dihydroxy-2,3-pentanedione; Produced biomass; Peptidoglycan polymer (n-1 subunits).
Boundary reactions, extracellular space, both ways: meso-2,6-Diaminoheptanedioate; 2-Dehydro-3-deoxy-D-gluconate; trans-4-hydroxy-L-proline; Acetate; Acetaldehyde; N-acetyl-D-glucosamine; N-acetylneuraminate; Adenosine; Adenosylcobalamin; D-alanine; L-alanine; L-alanyl-L-aspartate; L-alanyl-L-glutamine; L-alanyl-L-glutamate; L-alanylglycine; L-alanyl-L-histidine; L-alanyl-L-leucine; L-alanyl-L-threonine; Allantoin; L-arabinose; Arabinotriose; Arbutin; L-arginine; Arsenobetaine; Biotin; benzoate; Benzamide; calcium(2+); Cob(I)alamin; Cob(II)alamin; Cadmium; cellobiose; L-cysteinylglycine; Choline; Citrate; Chloride; Carbon dioxide; Co2+; chromate; cytosine; Cu2+; L-cysteine; Cytidine; 2-deoxyadenosine; Deoxycytidine; Dextrin; Deoxyguanosine; Deoxyinosine; 2-deoxy-D-ribose; Deoxyuridine; Ethanolamine; Ethanol; Fe2+; Fe3+; Formate; D-Fructose; Fumarate; D-Galactose; galactitol; D-Galacturonate; D-Glucosamine; glycolaldehyde; D-glucose; D-glucuronate; L-glutamine; L-glutamate; Glycine; Glycyl-L-asparagine; Glycyl-L-aspartate; glycine betaine; Glycerol; Glycerol 3-phosphate; Gly-Cys; Glycyl-L-glutamine; Glycyl-L-glutamate; Glycylleucine; Glycyl-L-methionine; Glycylphenylalanine; Glycylproline; Glycyl-L-tyrosine; Guanosine; proton; Hydrogen; Water; Hexadecanoate (n-C16:0); Hg2+; L-histidine; Hypoxanthine; L-isoleucine; Indole; myo-inositol; Inosine; Chicory inulin; potassium; Kestose (2 fru, 1 glc inulin-type fructo-oligosaccharide); Kestopentaose (4 fru, 1 glc inulin-type fructo-oligosaccharide); Kestotetraose (3 fru, 1 glc inulin-type fructo-oligosaccharide); D-lactate; L-lactate; Lactose; L-leucine; L-lysine; Maltose; Maltohexaose; maltotriose; D-Mannose; mannotriose (beta-1,4); Melibiose; D-Methionine; L-methionine; L-methionyl-L-alanine; L-methionine-R-sulfoxide; L-Methionine Sulfoxide; magnesium; Mn2+; D-Mannitol; Molybdate; Menaquinone 7; Sodium; Ammonium; NMN; O2; octadecanoate (n-C18:0); Ornithine; oxalate(2-); Lead; L-phenylalanine; Protoheme; hydrogenphosphate; Diphosphate; L-proline; Putrescine; Raffinose; D-ribose; Riboflavin; L-Rhamnose; Salicin; D-glucitol; L-serine; Siroheme; sulfate; Spermidine; Stachyose; Succinate; Sucrose; Thiamin; Thymidine; Trehalose; tetradecanoate (n-C14:0); L-tyrosine.
Boundary reactions, extracellular space, both ways: uracil; Uridine; L-valine; Xanthine; aldehydo-D-xylose; Zinc.